Citric Acid Cycle in Agrococcus lahaulensis DSM 17612
Subsystem of EMBL GEMs Agrococcus lahaulensis DSM 17612, a genome-scale metabolic model of Agrococcus lahaulensis DSM 17612. It holds 14 reactions and 18 genes.
The model file names no subsystems; reactions are grouped by the subsystem or pathway that their identifiers have in BiGG, VMH, KEGG or MetaCyc, so a group may be only a fragment of its pathway.

reaction | equation | compartment | EC | gene rule | PMID
AKGDb: Oxoglutarate dehydrogenase (dihydrolipoamide S-succinyltransferase) | CoA + S Succinyldihydrolipoamide → Succinyl-CoA + Dihydrolipoamide | cytosol | 2.3.1.61 | WP_026373224.1 | -
SUCOAS: Succinyl-CoA synthetase (ADP-forming) | ATP + CoA + Succinate ⇌ ADP + Phosphate + Succinyl-CoA | cytosol | 6.2.1.5 | WP_026374268.1 and WP_026374269.1 | -
FRD3: Fumarate reductase | 2-Demethylmenaquinol 8 + Fumarate → 2-Demethylmenaquinone 8 + Succinate | cytosol | 1.3.99.1 | (WP_026372579.1 and WP_026373633.1 and WP_026373634.1 and WP_084155202.1) or (WP_026373633.1 and WP_026373634.1 and WP_084155202.1 and WP_084155228.1) | -
FUM: Fumarase | Fumarate + H2O ⇌ L-Malate | cytosol | 4.2.1.2 | WP_026373939.1 | -
MDH: Malate dehydrogenase | L-Malate + NAD+ ⇌ H+ + NADH + Oxaloacetate | cytosol | 1.1.1.37 | WP_021010073.1 or WP_026373613.1 | -
CS: Citrate synthase | Acetyl-CoA + H2O + Oxaloacetate → Citrate + CoA + H+ | cytosol | 2.3.3.3 | WP_026373904.1 or WP_051222878.1 | -
ACONT: Aconitase | Citrate ⇌ Isocitrate | cytosol | 4.2.1.3 | WP_026372559.1 | -
ICDHyr: Isocitrate dehydrogenase (NADP) | Isocitrate + NADP+ ⇌ 2-Oxoglutarate + CO2 + NADPH | cytosol | 1.1.1.42 | WP_026374271.1 | -
OXGDC: 2 oxoglutarate decarboxylase | 2-Oxoglutarate + H+ → CO2 + Succinic semialdehyde | cytosol | 4.1.1.71 | WP_035254173.1 | -
CITL: Citrate lyase | Citrate → Acetate + Oxaloacetate | cytosol | 4.1.3.6 | WP_026373833.1 | -
MDH2: Malate dehydrogenase (ubiquinone 8 as acceptor) | L-Malate + Ubiquinone-8 → Oxaloacetate + Ubiquinol-8 | cytosol | - | WP_026372604.1 | -
MDH3: Malate dehydrogenase (menaquinone 8 as acceptor) | L-Malate + Menaquinone 8 → Menaquinol 8 + Oxaloacetate | cytosol | - | WP_026372604.1 | -
FRD2: Fumarate reductase | Fumarate + Menaquinol 8 → Menaquinone 8 + Succinate | cytosol | - | (WP_026372579.1 and WP_026373633.1 and WP_026373634.1 and WP_084155202.1) or (WP_026373633.1 and WP_026373634.1 and WP_084155202.1 and WP_084155228.1) | -
SUCD1: Succinate dehydrogenase | FADH2 + Fumarate → FAD + Succinate | cytosol | 1.3.5.1 | (WP_026372579.1 and WP_026373633.1 and WP_026373634.1 and WP_084155202.1) or (WP_026373633.1 and WP_026373634.1 and WP_084155202.1 and WP_084155228.1) | -

Genes: WP_026372559.1, WP_026373224.1, WP_026373833.1, WP_026373904.1, WP_051222878.1, WP_026372579.1, WP_026373633.1, WP_026373634.1, WP_084155202.1, WP_084155228.1, WP_026373939.1, WP_026374271.1, WP_021010073.1, WP_026373613.1, WP_026372604.1, WP_035254173.1, WP_026374268.1, WP_026374269.1